Organism: Chitinasiproducens palmae. Proteins placed by automatic annotation (unreviewed entries).

Sub-pathway: 4-methyl-5-(2-phosphoethyl)-thiazole from 5-(2-hydroxyethyl)-4-methylthiazole
Step 1 of 1: hydroxyethylthiazole kinase (EC 2.7.1.50). Genes: thiM (SAMN05216551_10362, A0A1H2PMY4)
  5-(2-hydroxyethyl)-4-methylthiazole + ATP = 4-methyl-5-(2-phosphooxyethyl)-thiazole + ADP + H(+) [RHEA:24212]

Sub-pathway: thiamine diphosphate from thiamine phosphate
Step 1 of 1: thiamine-phosphate kinase (EC 2.7.4.16). Genes: thiL (SAMN05216551_108163, A0A1H2PRK3)
  thiamine phosphate + ATP = thiamine diphosphate + ADP [RHEA:15913]

Not placed at a step:
Member: phosphomethylpyrimidine synthase (EC 4.1.99.17). Genes: thiC (SAMN05216551_107101, A0A1H2PQR1)
  5-amino-1-(5-phospho-beta-D-ribosyl)imidazole + S-adenosyl-L-methionine = 4-amino-2-methyl-5-(phosphooxymethyl)pyrimidine + CO + 5'-deoxyadenosine + formate + L-methionine + 3 H(+) [RHEA:24840]
Member: thiazole synthase (EC 2.8.1.10). Genes: thiG (SAMN05216551_11646, A0A1H2PWA1)
  [ThiS sulfur-carrier protein]-C-terminal-Gly-aminoethanethioate + 2-iminoacetate + 1-deoxy-D-xylulose 5-phosphate = [ThiS sulfur-carrier protein]-C-terminal Gly-Gly + 2-[(2R,5Z)-2-carboxy-4-methylthiazol-5(2H)-ylidene]ethyl phosphate + 2 H2O + H(+) [RHEA:26297]
Other members. Genes: SAMN05216551_10363 (A0A1H2PNT2)

Pathway: thiamine diphosphate biosynthesis (cofactor biosynthesis) in Chitinasiproducens palmae.
